Gut microbiome atlas model msp_0249: Transport
Organism: unclassified Ruminococcaceae (metagenomic species pangenome msp_0249)
160 reactions.
The model file names no subsystems; reactions are grouped by the subsystem or pathway that their identifiers have in BiGG, VMH, KEGG or MetaCyc, so a group may be only a fragment of its pathway.

1. t_Cl
   Cl- [boundary] <=> Cl- [cytosol]

2. t_Sulfate
   Sulfate [boundary] <=> Sulfate [cytosol]

3. t_Cu2+
   Cu2+ [boundary] <=> Cu2+ [cytosol]

4. t_Mg
   Mg [boundary] <=> Mg [cytosol]

5. t_Ca2+
   Ca2+ [boundary] <=> Ca2+ [cytosol]

6. t_NH3
   NH3 [boundary] <=> NH3 [cytosol]

7. t_H2O
   H2O [boundary] <=> H2O [cytosol]

8. t_Biomass
   Biomass [boundary] <=> Biomass [cytosol]

9. t_Butyrate
   Butyrate [boundary] <=> Butyrate [cytosol]

10. t_D-Lactate
   D-Lactate [boundary] <=> D-Lactate [cytosol]

11. t_Ethanol
   Ethanol [boundary] <=> Ethanol [cytosol]

12. t_Formate
   Formate [boundary] <=> Formate [cytosol]

13. t_H2
   H2 [boundary] <=> H2 [cytosol]

14. t_L-Lactate
   L-Lactate [boundary] <=> L-Lactate [cytosol]

15. t_Nitrite
   Nitrite [boundary] <=> Nitrite [cytosol]

16. t_Phosphate
   Phosphate [boundary] <=> Phosphate [cytosol]

17. t_Propionate
   Propionate [boundary] <=> Propionate [cytosol]

18. t_O2
   O2 [boundary] <=> O2 [cytosol]

19. t_D-Glucose
   D-Glucose [boundary] <=> D-Glucose [cytosol]

20. t_CO2
   CO2 [boundary] <=> CO2 [cytosol]

21. t_Acetate
   Acetate [boundary] <=> Acetate [cytosol]

22. t_Succinate
   Succinate [boundary] <=> Succinate [cytosol]

23. t_H2S
   H2S [boundary] <=> H2S [cytosol]

24. t_Fe2
   Fe2+ [boundary] <=> Fe2+ [cytosol]

25. t_fe3
   fe3 [boundary] <=> fe3 [cytosol]

26. t_Acetaldehyde
   Acetaldehyde [boundary] <=> Acetaldehyde [cytosol]

27. t_Adenosine
   Adenosine [boundary] <=> Adenosine [cytosol]

28. t_AMP
   AMP [boundary] <=> AMP [cytosol]

29. t_Amylotriose
   Amylotriose [boundary] <=> Amylotriose [cytosol]

30. t_BIOT
   BIOT [boundary] <=> BIOT [cytosol]

31. t_Choline
   Choline [boundary] <=> Choline [cytosol]

32. t_Cytidine
   Cytidine [boundary] <=> Cytidine [cytosol]

33. t_DAlanine
   D-Alanine [boundary] <=> D-Alanine [cytosol]

34. t_Deoxyadenosine
   Deoxyadenosine [boundary] <=> Deoxyadenosine [cytosol]

35. t_Deoxyguanosine
   Deoxyguanosine [boundary] <=> Deoxyguanosine [cytosol]

36. t_Deoxyinosine
   Deoxyinosine [boundary] <=> Deoxyinosine [cytosol]

37. t_Deoxyuridine
   Deoxyuridine [boundary] <=> Deoxyuridine [cytosol]

38. t_DRibose
   D-Ribose [boundary] <=> D-Ribose [cytosol]

39. t_DSerine
   D-Serine [boundary] <=> D-Serine [cytosol]

40. t_GLUM
   GLUM [boundary] <=> GLUM [cytosol]

41. t_Glycerol
   Glycerol [boundary] <=> Glycerol [cytosol]

42. t_GSH
   GSH [boundary] <=> GSH [cytosol]

43. t_Guanine
   Guanine [boundary] <=> Guanine [cytosol]

44. t_H2S2O3
   H2S2O3 [boundary] <=> H2S2O3 [cytosol]

45. t_Heme
   Heme [boundary] <=> Heme [cytosol]

46. t_Homocysteine
   Homocysteine [boundary] <=> Homocysteine [cytosol]

47. t_HYXN
   HYXN [boundary] <=> HYXN [cytosol]

48. t_Inosine
   Inosine [boundary] <=> Inosine [cytosol]

49. t_LACT
   LACT [boundary] <=> LACT [cytosol]

50. t_LAlanine
   L-Alanine [boundary] <=> L-Alanine [cytosol]

51. t_LArabinose
   L-Arabinose [boundary] <=> L-Arabinose [cytosol]

52. t_LArginine
   L-Arginine [boundary] <=> L-Arginine [cytosol]

53. t_LAsparagine
   L-Asparagine [boundary] <=> L-Asparagine [cytosol]

54. t_LAspartate
   L-Aspartate [boundary] <=> L-Aspartate [cytosol]

55. t_LCysteine
   L-Cysteine [boundary] <=> L-Cysteine [cytosol]

56. t_LGlutamate
   L-Glutamate [boundary] <=> L-Glutamate [cytosol]

57. t_LGlutamine
   L-Glutamine [boundary] <=> L-Glutamine [cytosol]

58. t_LHistidine
   L-Histidine [boundary] <=> L-Histidine [cytosol]

59. t_LInositol
   L-Inositol [boundary] <=> L-Inositol [cytosol]

60. t_LIsoleucine
   L-Isoleucine [boundary] <=> L-Isoleucine [cytosol]

61. t_LLeucine
   L-Leucine [boundary] <=> L-Leucine [cytosol]

62. t_LLysine
   L-Lysine [boundary] <=> L-Lysine [cytosol]

63. t_LMethionine
   L-Methionine [boundary] <=> L-Methionine [cytosol]

64. t_LPhenylalanine
   L-Phenylalanine [boundary] <=> L-Phenylalanine [cytosol]

65. t_LThreonine
   L-Threonine [boundary] <=> L-Threonine [cytosol]

66. t_LTryptophan
   L-Tryptophan [boundary] <=> L-Tryptophan [cytosol]

67. t_LTyrosine
   L-Tyrosine [boundary] <=> L-Tyrosine [cytosol]

68. t_LValine
   L-Valine [boundary] <=> L-Valine [cytosol]

69. t_Maltose
   Maltose [boundary] <=> Maltose [cytosol]

70. t_Niacin
   Niacin [boundary] <=> Niacin [cytosol]

71. t_Ornithine
   Ornithine [boundary] <=> Ornithine [cytosol]

72. t_PPi
   PPi [boundary] <=> PPi [cytosol]

73. t_Pyridoxol
   Pyridoxol [boundary] <=> Pyridoxol [cytosol]

74. t_XAN
   XAN [boundary] <=> XAN [cytosol]

75. t_1,3Propanediol
   1,3-Propanediol [boundary] <=> 1,3-Propanediol [cytosol]

76. t_5Deoxyadenosine
   5'-Deoxyadenosine [boundary] <=> 5'-Deoxyadenosine [cytosol]

77. t_Acetoacetate
   Acetoacetate [boundary] <=> Acetoacetate [cytosol]

78. t_Calomide
   Calomide [boundary] <=> Calomide [cytosol]

79. t_Cbl
   Cbl [boundary] <=> Cbl [cytosol]

80. t_Citrate
   Citrate [boundary] <=> Citrate [cytosol]

81. t_CysGly
   Cys-Gly [boundary] <=> Cys-Gly [cytosol]

82. t_Glycine
   Glycine [boundary] <=> Glycine [cytosol]

83. t_Glycolaldehyde
   Glycolaldehyde [boundary] <=> Glycolaldehyde [cytosol]

84. t_LProline
   L-Proline [boundary] <=> L-Proline [cytosol]

85. t_Maltohexaose
   Maltohexaose [boundary] <=> Maltohexaose [cytosol]

86. t_Methanol
   Methanol [boundary] <=> Methanol [cytosol]

87. t_NAcetylDglucosamine
   N-Acetyl-D-glucosamine [boundary] <=> N-Acetyl-D-glucosamine [cytosol]

88. t_PM
   PM [boundary] <=> PM [cytosol]

89. t_Putrescine
   Putrescine [boundary] <=> Putrescine [cytosol]

90. t_Pyridoxal
   Pyridoxal [boundary] <=> Pyridoxal [cytosol]

91. t_Riboflavin
   Riboflavin [boundary] <=> Riboflavin [cytosol]

92. t_Salicin
   Salicin [boundary] <=> Salicin [cytosol]

93. t_Sorbitol
   Sorbitol [boundary] <=> Sorbitol [cytosol]

94. t_Spermidine
   Spermidine [boundary] <=> Spermidine [cytosol]

95. t_Sucrose
   Sucrose [boundary] <=> Sucrose [cytosol]

96. t_Taurine
   Taurine [boundary] <=> Taurine [cytosol]

97. t_Thiamin
   Thiamin [boundary] <=> Thiamin [cytosol]

98. t_Thyminose
   Thyminose [boundary] <=> Thyminose [cytosol]

99. t_TRHL
   TRHL [boundary] <=> TRHL [cytosol]

100. t_Uracil
   Uracil [boundary] <=> Uracil [cytosol]

101. t_Uridine
   Uridine [boundary] <=> Uridine [cytosol]

102. t_Ursin
   Ursin [boundary] <=> Ursin [cytosol]

103. t_Mn2+
   Mn2+ [boundary] <=> Mn2+ [cytosol]

104. t_Formaldehyde
   Formaldehyde [boundary] <=> Formaldehyde [cytosol]

105. t_Fumarate
   Fumarate [boundary] <=> Fumarate [cytosol]

106. t_Oxidized glutathione
   Oxidized glutathione [boundary] <=> Oxidized glutathione [cytosol]

107. t_Adenine
   Adenine [boundary] <=> Adenine [cytosol]

108. t_Nicotinamide
   Nicotinamide [boundary] <=> Nicotinamide [cytosol]

109. t_Co2+
   Co2+ [boundary] <=> Co2+ [cytosol]

110. t_D-Arabinose
   D-Arabinose [boundary] <=> D-Arabinose [cytosol]

111. t_D-Glutamate
   D-Glutamate [boundary] <=> D-Glutamate [cytosol]

112. t_Nitrate
   Nitrate [boundary] <=> Nitrate [cytosol]

113. t_Chorismate
   Chorismate [boundary] <=> Chorismate [cytosol]

114. t_Folate
   Folate [boundary] <=> Folate [cytosol]

115. t_N-Acetyl-D-mannosamine
   N-Acetyl-D-mannosamine [boundary] <=> N-Acetyl-D-mannosamine [cytosol]

116. t_Siroheme
   Siroheme [boundary] <=> Siroheme [cytosol]

117. t_Menaquinone 7
   Menaquinone 7 [boundary] <=> Menaquinone 7 [cytosol]

118. NADH dehydrogenase (menaquinone-7 & 4 protons) (rxn13727), EC 1.6.5.3
   NADH [cytosol] + 5 H+ [cytosol] + Menaquinone 7 [cytosol] => NAD [cytosol] + mql7 [cytosol] + 4 H+ [extracellularC]

119. NADH dehydrogenase (Menaquinone 7 & 2 protons) (rxn12665)
   NADH [cytosol] + 3 H+ [cytosol] + Menaquinone 7 [cytosol] => NAD [cytosol] + mql7 [cytosol] + 2 H+ [extracellularC]

120. t_2-Demethylmenaquinone 8
   2-Demethylmenaquinone 8 [boundary] <=> 2-Demethylmenaquinone 8 [cytosol]

121. NADH dehydrogenase (demethylmenaquinone-8 & 3 protons) (periplasm) (rxn08974), EC 1.6.5.3
   NADH [cytosol] + 2-Demethylmenaquinone 8 [cytosol] + H+ [extracellularC] => NAD [cytosol] + 2-Demethylmenaquinol 8 [cytosol]

122. NADH dehydrogenase (demethylmenaquinone-8 & 2.8 protons) (rxn10124), EC 1.6.5.3
   NADH [cytosol] + 3.8 H+ [cytosol] + 2-Demethylmenaquinone 8 [cytosol] => NAD [cytosol] + 2-Demethylmenaquinol 8 [cytosol] + 2.8 H+ [extracellularC]

123. t_Menaquinone 8
   Menaquinone 8 [boundary] <=> Menaquinone 8 [cytosol]

124. NADH dehydrogenase (menaquinone-8 & 3 protons) (periplasm) (rxn08973), EC 1.6.5.3
   NADH [cytosol] + 4 H+ [cytosol] + Menaquinone 8 [cytosol] => NAD [cytosol] + Menaquinol 8 [cytosol] + 3 H+ [extracellularC]

125. NADH dehydrogenase (menaquinone-8 & 2 protons) (rxn10123), EC 1.6.5.3
   NADH [cytosol] + 3 H+ [cytosol] + Menaquinone 8 [cytosol] => NAD [cytosol] + Menaquinol 8 [cytosol] + 2 H+ [extracellularC]

126. t_Ubiquinone-8
   Ubiquinone-8 [boundary] <=> Ubiquinone-8 [cytosol]

127. t_2-Oxobutyrate
   2-Oxobutyrate [boundary] <=> 2-Oxobutyrate [cytosol]

128. t_3MOP
   3MOP [boundary] <=> 3MOP [cytosol]

129. t_ABEE
   ABEE [boundary] <=> ABEE [cytosol]

130. t_Neu5Ac
   Neu5Ac [boundary] <=> Neu5Ac [cytosol]

131. t_Glycerol-3-phosphate
   Glycerol-3-phosphate [boundary] <=> Glycerol-3-phosphate [cytosol]

132. t_H+
   H+ [boundary] <=> H+ [cytosol]

133. t_indol
   indol [boundary] <=> indol [cytosol]

134. t_Nicotinamide ribonucleotide
   Nicotinamide ribonucleotide [boundary] <=> Nicotinamide ribonucleotide [cytosol]

135. t_PAN
   PAN [boundary] <=> PAN [cytosol]

136. t_Pyridoxal phosphate
   Pyridoxal phosphate [boundary] <=> Pyridoxal phosphate [cytosol]

137. t_Zn2+
   Zn2+ [boundary] <=> Zn2+ [cytosol]

138. t_1,2-Diacyl-sn-glycerol dioctadecanoyl
   1,2-Diacyl-sn-glycerol dioctadecanoyl [boundary] <=> 1,2-Diacyl-sn-glycerol dioctadecanoyl [cytosol]

139. t_meso-2,6-Diaminopimelate
   meso-2,6-Diaminopimelate [boundary] <=> meso-2,6-Diaminopimelate [cytosol]

140. t_L-Serine
   L-Serine [boundary] <=> L-Serine [cytosol]

141. t_D-Fructose
   D-Fructose [boundary] <=> D-Fructose [cytosol]

142. t_D-Mannose
   D-Mannose [boundary] <=> D-Mannose [cytosol]

143. t_L-Rhamnose
   L-Rhamnose [boundary] <=> L-Rhamnose [cytosol]

144. t_beta D-Galactose
   beta D-Galactose [boundary] <=> beta D-Galactose [cytosol]

145. t_L-Fucose
   L-Fucose [boundary] <=> L-Fucose [cytosol]

146. t_Arabinan
   Arabinan [boundary] <=> Arabinan [cytosol]

147. t_Starch
   Starch [boundary] <=> Starch [cytosol]

148. t_octanoate
   octanoate [boundary] <=> octanoate [cytosol]

149. t_Melibiose
   Melibiose [boundary] <=> Melibiose [cytosol]

150. t_Amylose
   Amylose [boundary] <=> Amylose [cytosol]

151. t_Raffinose_Melitose
   Melitose [boundary] <=> Melitose [cytosol]

152. t_Isovaleric_acid
   Isovaleric acid [boundary] <=> Isovaleric acid [cytosol]

153. t_H2O2
   H2O2 [boundary] <=> H2O2 [cytosol]

154. t_Nitric_oxide
   NO [boundary] <=> NO [cytosol]

155. NADH dehydrogenase (ubiquinone-8 & 3 protons) (periplasm) (rxn08972), EC 1.6.5.3
   NADH [cytosol] + 4 H+ [cytosol] + Ubiquinone-8 [cytosol] => NAD [cytosol] + Ubiquinol-8 [cytosol] + 3 H+ [extracellularC]

156. NADH:ubiquinone oxidoreductase (rxn06111), EC 1.6.5.3, 1.6.99.3
   QH2 [cytosol] => Q [cytosol] + 2 H+ [extracellularC]

157. NADH dehydrogenase (ubiquinone-8 & 4 protons) (rxn13726), EC 1.6.5.3
   NADH [cytosol] + 5 H+ [cytosol] + Ubiquinone-8 [cytosol] => NAD [cytosol] + Ubiquinol-8 [cytosol] + 4 H+ [extracellularC]

158. NADH dehydrogenase (methylmenaquinone-7 & 4 protons) (rxn13729), EC 1.6.5.3
   NADH [cytosol] + 5 H+ [cytosol] + methylmenaquinone 7 [cytosol] => NAD [cytosol] + methymenaquinol 7 [cytosol] + 4 H+ [extracellularC]

159. NADH dehydrogenase (ubiquinone-8 & 3.5 protons) (rxn10122), EC 1.6.5.3
   NADH [cytosol] + 4.5 H+ [cytosol] + Ubiquinone-8 [cytosol] => NAD [cytosol] + Ubiquinol-8 [cytosol] + 3.5 H+ [extracellularC]

160. t_Sulfite
   Sulfite [boundary] <=> Sulfite [cytosol]